Amino sugar and nucleotide sugar metabolism - Thermoanaerobacter sp. X514
KEGG pathway tex00520
Organism: Thermoanaerobacter sp. X514 (Prokaryotes > Bacteria > Clostridia > Thermoanaerobacter)
The steps and any description are KEGG's general ones. This genome's genes are matched to them by orthology.
Class: Metabolism > Glycan biosynthesis and metabolism

UDP-MurNAc biosynthesis, Fru-6P => UDP-MurNAc (module M00995, complete in this genome)
1) D-Fructose 6-phosphate => D-Glucosamine 6-phosphate. L-Glutamine + D-Fructose 6-phosphate <=> L-Glutamate + D-Glucosamine 6-phosphate (R00768, EC 2.6.1.16). Catalysed by glutamine---fructose-6-phosphate transaminase (isomerizing): Teth514_0950.
2) D-Glucosamine 6-phosphate <=> alpha-D-Glucosamine 1-phosphate. alpha-D-Glucosamine 1-phosphate <=> D-Glucosamine 6-phosphate (R02060, EC 5.4.2.10). Catalysed by phosphoglucosamine mutase: Teth514_0949.
3) alpha-D-Glucosamine 1-phosphate => N-Acetyl-alpha-D-glucosamine 1-phosphate. Acetyl-CoA + alpha-D-Glucosamine 1-phosphate <=> CoA + N-Acetyl-alpha-D-glucosamine 1-phosphate (R05332, EC 2.3.1.157). Catalysed by bifunctional UDP-N-acetylglucosamine pyrophosphorylase / glucosamine-1-phosphate N-acetyltransferase: Teth514_0586.
4) N-Acetyl-alpha-D-glucosamine 1-phosphate => UDP-N-acetyl-alpha-D-glucosamine. UTP + N-Acetyl-alpha-D-glucosamine 1-phosphate <=> Diphosphate + UDP-N-acetyl-alpha-D-glucosamine (R00416, EC 2.7.7.23). Catalysed by bifunctional UDP-N-acetylglucosamine pyrophosphorylase / glucosamine-1-phosphate N-acetyltransferase: Teth514_0586.
5) UDP-N-acetyl-alpha-D-glucosamine => UDP-N-acetyl-3-(1-carboxyvinyl)-D-glucosamine. Phosphoenolpyruvate + UDP-N-acetyl-alpha-D-glucosamine <=> UDP-N-acetyl-3-(1-carboxyvinyl)-D-glucosamine + Orthophosphate (R00660, EC 2.5.1.7). Catalysed by UDP-N-acetylglucosamine 1-carboxyvinyltransferase: Teth514_0103, Teth514_2343, Teth514_2008.
6) UDP-N-acetyl-3-(1-carboxyvinyl)-D-glucosamine => UDP-N-acetylmuramate. UDP-N-acetylmuramate + NAD+ <=> UDP-N-acetyl-3-(1-carboxyvinyl)-D-glucosamine + NADH + H+ (R03191, EC 1.3.1.98). Catalysed by UDP-N-acetylmuramate dehydrogenase: Teth514_1176. Alternatively: UDP-N-acetylmuramate + NADP+ <=> UDP-N-acetyl-3-(1-carboxyvinyl)-D-glucosamine + NADPH + H+ (R03192, EC 1.3.1.98). Catalysed by UDP-N-acetylmuramate dehydrogenase: Teth514_1176.

UDP-Glc biosynthesis, Glc => UDP-Glc (module M00549, complete in this genome)
1) alpha-D-Glucose => alpha-D-Glucose 6-phosphate. ATP + alpha-D-Glucose <=> ADP + alpha-D-Glucose 6-phosphate (R01786, EC 2.7.1.2). Catalysed by glucokinase: Teth514_0992, Teth514_1061, Teth514_0049.
2) alpha-D-Glucose 6-phosphate <=> D-Glucose 1-phosphate. D-Glucose 1-phosphate <=> alpha-D-Glucose 6-phosphate (R00959, EC 5.4.2.2). Catalysed by phosphomannomutase / phosphoglucomutase: Teth514_2238.
3) D-Glucose 1-phosphate <=> UDP-glucose. UTP + D-Glucose 1-phosphate <=> Diphosphate + UDP-glucose (R00289, EC 2.7.7.9). Catalysed by UTP--glucose-1-phosphate uridylyltransferase: Teth514_2237.

GDP-Man biosynthesis, Fru-6P => GDP-Man (module M01000, complete in this genome)
1) D-Fructose 6-phosphate <=> D-Mannose 6-phosphate. D-Mannose 6-phosphate <=> D-Fructose 6-phosphate (R00772, EC 5.3.1.8). Catalysed by mannose-6-phosphate isomerase: Teth514_1319.
2) D-Mannose 6-phosphate <=> D-Mannose 1-phosphate (R01818, EC 5.4.2.8). Catalysed by phosphomannomutase / phosphoglucomutase: Teth514_2238; mannose-1-phosphate guanylyltransferase / phosphomannomutase: Teth514_1013.
3) D-Mannose 1-phosphate <=> GDP-mannose. GTP + D-Mannose 1-phosphate <=> Diphosphate + GDP-mannose (R00885, EC 2.7.7.13). Catalysed by mannose-1-phosphate guanylyltransferase: Teth514_1787; mannose-1-phosphate guanylyltransferase: Teth514_2275; mannose-1-phosphate guanylyltransferase / phosphomannomutase: Teth514_1013.

UDP-Gal biosynthesis, Gal => UDP-Gal (module M00554, complete in this genome)
1) alpha-D-Galactose => alpha-D-Galactose 1-phosphate. ATP + alpha-D-Galactose <=> ADP + alpha-D-Galactose 1-phosphate (R01092, EC 2.7.1.6). Catalysed by galactokinase: Teth514_1087.
2) alpha-D-Galactose 1-phosphate <=> UDP-alpha-D-galactose. UDP-glucose + alpha-D-Galactose 1-phosphate <=> D-Glucose 1-phosphate + UDP-alpha-D-galactose (R00955, EC 2.7.7.12). Catalysed by UDPglucose--hexose-1-phosphate uridylyltransferase: Teth514_0210, Teth514_1086.

Further reactions
* UDP-glucose => UDP-glucuronate. UDP-glucose + H2O + 2 NAD+ <=> UDP-glucuronate + 2 NADH + 2 H+ (R00286, EC 1.1.1.22). Catalysed by UDPglucose 6-dehydrogenase: Teth514_2277.
* UDP-glucose <=> UDP-alpha-D-galactose (R00291, EC 5.1.3.2). Catalysed by UDP-glucose 4-epimerase: Teth514_1088.
* D-Glucosamine 6-phosphate => D-Fructose 6-phosphate. D-Glucosamine 6-phosphate + H2O <=> D-Fructose 6-phosphate + Ammonia (R00765, EC 3.5.99.6). Catalysed by glucosamine-6-phosphate deaminase: Teth514_1433.
* N-Acetyl-D-glucosamine 6-phosphate => D-Glucosamine 6-phosphate. N-Acetyl-D-glucosamine 6-phosphate + H2O <=> D-Glucosamine 6-phosphate + Acetate (R02059, EC 3.5.1.25). Catalysed by N-acetylglucosamine-6-phosphate deacetylase: Teth514_0184.
* N-Acetyl-D-glucosamine => N-Acetyl-D-glucosamine 6-phosphate. Protein N(pi)-phospho-L-histidine + N-Acetyl-D-glucosamine <=> Protein histidine + N-Acetyl-D-glucosamine 6-phosphate (R05199, EC 2.7.1.193). Catalysed by sugar PTS system EIIA component: Teth514_0413, Teth514_0169; N-acetylglucosamine PTS system EIICBA or EIICB component: Teth514_0412.
* Chitobiose => N-Acetyl-D-glucosamine. Chitobiose + H2O <=> 2 N-Acetyl-D-glucosamine (R00022, EC 3.2.1.52). Catalysed by beta-N-acetylhexosaminidase: Teth514_0182.
* N-Acetylmuramic acid 6-phosphate <=> N-Acetyl-D-glucosamine 6-phosphate. (R)-Lactate + N-Acetyl-D-glucosamine 6-phosphate <=> N-Acetylmuramic acid 6-phosphate + H2O (R08555, EC 4.2.1.126). Catalysed by N-acetylmuramic acid 6-phosphate etherase: Teth514_0172.
* N-Acetylmuramate => N-Acetylmuramic acid 6-phosphate. N-Acetylmuramate + Protein N(pi)-phospho-L-histidine <=> N-Acetylmuramic acid 6-phosphate + Protein histidine (R08559, EC 2.7.1.192). Catalysed by sugar PTS system EIIA component: Teth514_0413, Teth514_0169.
* alpha-D-Glucose 6-phosphate <=> beta-D-Fructose 6-phosphate (R02740, EC 5.3.1.9). Catalysed by glucose-6-phosphate isomerase: Teth514_1208.
* alpha-D-Glucose 6-phosphate <=> D-Fructose 6-phosphate (R13199, EC 5.3.1.9). Catalysed by glucose-6-phosphate isomerase: Teth514_1208.
* D-Mannose => D-Mannose 6-phosphate. Protein N(pi)-phospho-L-histidine + D-Mannose <=> Protein histidine + D-Mannose 6-phosphate (R02630, EC 2.7.1.191). Catalysed by mannose PTS system EIIA component: Teth514_0132; mannose PTS system EIID component: Teth514_0134.
* D-Fructose => D-Fructose 6-phosphate. ATP + D-Fructose <=> ADP + D-Fructose 6-phosphate (R00760, EC 2.7.1.4). Catalysed by fructokinase: Teth514_1119.
* D-Glucose => alpha-D-Glucose 6-phosphate. Protein N(pi)-phospho-L-histidine + D-Glucose <=> Protein histidine + alpha-D-Glucose 6-phosphate (R02738, EC 2.7.1.199). Catalysed by sugar PTS system EIIA component: Teth514_0413, Teth514_0169.

Modules complete in this genome
* UDP-Glc biosynthesis, Glc => UDP-Glc (M00549)
* UDP-Gal biosynthesis, Gal => UDP-Gal (M00554)
* UDP-GlcNAc biosynthesis, prokaryotes, Fru-6P => UDP-GlcNAc (M00909)
* UDP-MurNAc biosynthesis, Fru-6P => UDP-MurNAc (M00995)
* GDP-Man biosynthesis, Fru-6P => GDP-Man (M01000)
